Proline biosynthesis in Candidatus Neptunochlamydia REUL1

Genome GCF_963457595.1 (Chlamydiota); 1 of 4 orthologous groups present.

- ProC, Pyrroline-5-carboxylate reductase (COG0345; EC 1.5.1.2): R2I63_RS09730 (WP_316357300.1, 260 aa)
  (1) L-proline + NAD(+) = (S)-1-pyrroline-5-carboxylate + NADH + 2 H(+). (2) L-proline + NADP(+) = (S)-1-pyrroline-5-carboxylate + NADPH + 2 H(+)
Not found in this genome: ProB (COG0263), ProA (COG0014), OCDMu (COG2423)
